Organism: Gloeocapsopsis dulcis AAB1, genome GCA_032163395.1 (Cyanobacteriota); 7 of 8 orthologous groups of one pathway present.

- Zwf, Glucose-6-phosphate dehydrogenase (COG0364; EC 1.1.1.49): P0S91_18255 (WNN88221.1, 509 aa)
  D-glucose 6-phosphate + NADP(+) = 6-phospho-D-glucono-1,5-lactone + NADPH + H(+)
- Pgl, 6-phosphogluconolactonase (COG0363; EC 3.1.1.31): P0S91_18110 (WNN88195.1, 243 aa)
  6-phospho-D-glucono-1,5-lactone + H2O = 6-phospho-D-gluconate + H(+)
- Gnd, 6-phosphogluconate dehydrogenase (COG0362; EC 1.1.1.44): P0S91_16805 (WNN87955.1, 493 aa), P0S91_17605 (WNN88101.1, 477 aa)
  6-phospho-D-gluconate + NADP(+) = D-ribulose 5-phosphate + CO2 + NADPH
- Rpe, Ribulose-5-phosphate 3-epimerase (COG0036; EC 5.1.3.1): P0S91_22790 (WNN89046.1, 234 aa)
  D-ribulose 5-phosphate = D-xylulose 5-phosphate
- RpiA, Ribose 5-phosphate isomerase A (COG0120; EC 5.3.1.6): P0S91_25255 (WNN89500.1, 236 aa)
  aldehydo-D-ribose 5-phosphate = D-ribulose 5-phosphate
- TktA, Transketolase (COG0021; EC 2.2.1.1): P0S91_04445 (WNN90349.1, 677 aa)
  D-sedoheptulose 7-phosphate + D-glyceraldehyde 3-phosphate = aldehydo-D-ribose 5-phosphate + D-xylulose 5-phosphate
- TalB, Transaldolase (COG0176; EC 2.2.1.2): P0S91_18260 (WNN88222.1, 387 aa)
  D-sedoheptulose 7-phosphate + D-glyceraldehyde 3-phosphate = D-erythrose 4-phosphate + beta-D-fructose 6-phosphate
Not found in this genome: RpiB (COG0698)

Pathway or system: Pentose phosphate pathway.
